EMBL GEMs Crocinitomix catalasitica ATCC 23190: Transport, Outer Membrane Porin
Organism: Crocinitomix catalasitica ATCC 23190
47 reactions and 3 genes.
The model file names no subsystems; reactions are grouped by the subsystem or pathway that their identifiers have in BiGG, VMH, KEGG or MetaCyc, so a group may be only a fragment of its pathway.

1. Acetate transport via diffusion (extracellular to periplasm) (ACtex)
   Acetate [extracellular space] <=> Acetate [periplasm]
   Genes: WP_051568711.1 or WP_084274497.1

2. GlcNAc-anhMurNAc transport via diffusion (extracellular to periplasm) (ANHGMtex)
   N-Acetyl-D-glucosamine(anhydrous)N-Acetylmuramic acid [extracellular space] <=> N-Acetyl-D-glucosamine(anhydrous)N-Acetylmuramic acid [periplasm]

3. L-asparagine transport via diffusion (extracellular to periplasm) (ASNtex)
   L-Asparagine [extracellular space] <=> L-Asparagine [periplasm]

4. Arsenite transport via diffusion (extracellular to periplasm) (ASO3tex)
   Arsenite [extracellular space] <=> Arsenite [periplasm]

5. Butyrate transport via diffusion (extracellular to periplasm) (BUTtex)
   Butyrate (n-C4:0) [extracellular space] <=> Butyrate (n-C4:0) [periplasm]
   Genes: WP_051568711.1 or WP_084274497.1

6. Calcium (Ca+2) transport via diffusion (extracellular to periplasm) (CA2tex), EC 3.6.3.8
   Calcium [extracellular space] <=> Calcium [periplasm]
   Genes: WP_051568711.1 or WP_084274497.1

7. Cadmium (Cd+2) transport via diffusion (extracellular to periplasm) (CD2tex)
   Cadmium [extracellular space] <=> Cadmium [periplasm]
   Genes: WP_051568711.1 or WP_084274497.1

8. Chloride (Cl-1) transport via diffusion (extracellular to periplasm) (CLtex)
   Chloride [extracellular space] <=> Chloride [periplasm]
   Genes: WP_051568711.1 or WP_084274497.1

9. CO2 transport via diffusion (extracellular to periplasm) (CO2tex)
   CO2 [extracellular space] <=> CO2 [periplasm]
   Genes: WP_051568711.1 or WP_084274497.1

10. Cobalt (Co+2) transport via diffusion (extracellular to periplasm) (COBALT2tex)
   Co2+ [extracellular space] <=> Co2+ [periplasm]
   Genes: WP_051568711.1 or WP_084274497.1

11. Copper (Cu+2) transport via diffusion (extracellular to periplasm) (CU2tex)
   Cu2+ [extracellular space] <=> Cu2+ [periplasm]
   Genes: WP_051568711.1 or WP_084274497.1

12. D-arabinose transport via diffusion (extracellular to periplasm) (DARBtex)
   D Arabinose [extracellular space] <=> D Arabinose [periplasm]

13. Ethanol transport via diffusion (extracellular to periplasm) (ETOHtex)
   Ethanol [extracellular space] <=> Ethanol [periplasm]
   Genes: WP_051568711.1 or WP_084274497.1

14. Iron (II) transport via diffusion (extracellular to periplasm) (FE2tex)
   Fe2+ [extracellular space] <=> Fe2+ [periplasm]
   Genes: WP_051568711.1 or WP_084274497.1

15. Formate transport via diffusion (extracellular to periplasm) (FORtex)
   Formate [extracellular space] <=> Formate [periplasm]
   Genes: WP_051568711.1 or WP_084274497.1

16. D-galacturonate transport via diffusion (extracellular to periplasm) (GALURtex)
   D-Galacturonate [extracellular space] <=> D-Galacturonate [periplasm]
   Genes: WP_051568711.1 or WP_084274497.1

17. D-glucuronat transport via diffusion (extracellular to periplasm) (GLCURtex)
   D-Glucuronate [extracellular space] <=> D-Glucuronate [periplasm]
   Genes: WP_051568711.1 or WP_084274497.1

18. L-glutamine transport via diffusion (extracellular to periplasm) (GLNtex)
   L-Glutamine [extracellular space] <=> L-Glutamine [periplasm]

19. Glycerol transport via diffusion (extracellular to periplasm) (GLYCtex)
   Glycerol [extracellular space] <=> Glycerol [periplasm]
   Genes: WP_051568711.1 or WP_084274497.1

20. H2O transport via diffusion (extracellular to periplasm) (H2Otex)
   H2O [extracellular space] <=> H2O [periplasm]
   Genes: WP_051568282.1 or WP_051568711.1 or WP_084274497.1 (can also be spontaneous)

21. H2s transport via diffusion (extracellular to periplasm) (H2Stex)
   Hydrogen sulfide [extracellular space] <=> Hydrogen sulfide [periplasm]

22. Hydrogen transport via diffusion (extracellular to periplasm) (H2tex)
   H2 [extracellular space] <=> H2 [periplasm]
   Genes: WP_051568711.1 or WP_084274497.1

23. Proton transport via diffusion (extracellular to periplasm) (Htex)
   H+ [extracellular space] <=> H+ [periplasm]
   Genes: WP_051568711.1 or WP_084274497.1

24. Hypoxanthine transport via diffusion (extracellular to periplasm) (HYXNtex)
   Hypoxanthine [extracellular space] <=> Hypoxanthine [periplasm]
   Genes: WP_051568711.1 or WP_084274497.1

25. L-isoleucine transport via diffusion (extracellular to periplasm) (ILEtex)
   L-Isoleucine [extracellular space] <=> L-Isoleucine [periplasm]
   Genes: WP_051568711.1 or WP_084274497.1

26. Inositol transport via diffusion (extracellular to periplasm) (INSTtex)
   Myo-Inositol [extracellular space] <=> Myo-Inositol [periplasm]

27. Potassium transport via diffusion (extracellular to periplasm) (Ktex)
   Potassium [extracellular space] <=> Potassium [periplasm]
   Genes: WP_051568711.1 or WP_084274497.1

28. L-alanyl-L-glutamate transport via diffusion (extracellular to periplasm) (LALALGLUtex)
   L-alanine-L-glutamate [extracellular space] <=> L-alanine-L-glutamate [periplasm]

29. L-leucine transport via diffusion (extracellular to periplasm) (LEUtex)
   L-Leucine [extracellular space] <=> L-Leucine [periplasm]
   Genes: WP_051568711.1 or WP_084274497.1

30. Methanol transport via diffusion (extracellular to periplasm) (MEOHtex)
   Methanol [extracellular space] <=> Methanol [periplasm]
   Genes: WP_051568711.1 or WP_084274497.1

31. Magnesium (Mg+2) transport via diffusion (extracellular to periplasm) (MG2tex)
   Magnesium [extracellular space] <=> Magnesium [periplasm]
   Genes: WP_051568711.1 or WP_084274497.1

32. Manganese (Mn+2) transport via diffusion (extracellular to periplasm) (MNtex)
   Mn2+ [extracellular space] <=> Mn2+ [periplasm]
   Genes: WP_051568711.1 or WP_084274497.1

33. Sodium transport via diffusion (extracellular to periplasm) (NAtex)
   Sodium [extracellular space] <=> Sodium [periplasm]
   Genes: WP_051568711.1 or WP_084274497.1

34. Ammonia transport via diffusion (extracellular to periplasm) (NH4tex)
   Ammonium [extracellular space] <=> Ammonium [periplasm]
   Genes: WP_051568711.1 or WP_084274497.1 (can also be spontaneous)

35. Nickel transport via diffusion (extracellular to periplasm) (NI2tex)
   Nickel [extracellular space] <=> Nickel [periplasm]
   Genes: WP_051568711.1 or WP_084274497.1

36. Nitrite transport via diffusion (extracellular to periplasm) (NO2tex)
   Nitrite [extracellular space] <=> Nitrite [periplasm]
   Genes: WP_051568711.1 or WP_084274497.1

37. Nitrate transport via diffusion (extracellular to periplasm) (NO3tex)
   Nitrate [extracellular space] <=> Nitrate [periplasm]
   Genes: WP_051568711.1 or WP_084274497.1

38. Phosphate transport via diffusion (extracellular to periplasm) (PItex)
   Phosphate [extracellular space] <=> Phosphate [periplasm]
   Genes: WP_051568711.1 or WP_084274497.1

39. Propionate transport via diffusion (PPAtex)
   Propionate (n-C3:0) [extracellular space] <=> Propionate (n-C3:0) [periplasm]
   Genes: WP_051568711.1 or WP_084274497.1

40. L-Prolinylglycine transport via diffusion (extracellular to periplasm) (PROGLYtex)
   L-Prolinylglycine [extracellular space] <=> L-Prolinylglycine [periplasm]

41. Pyruvate transport via diffusion (extracellular to periplasm) (PYRtex)
   Pyruvate [extracellular space] <=> Pyruvate [periplasm]
   Genes: WP_051568711.1 or WP_084274497.1

42. Sulfite transport via diffusion (extracellular to periplasm) (SO3tex)
   Sulfite [extracellular space] <=> Sulfite [periplasm]
   Genes: WP_051568711.1 or WP_084274497.1

43. Sulfate transport via diffusion (extracellular to periplasm) (SO4tex)
   Sulfate [extracellular space] <=> Sulfate [periplasm]
   Genes: WP_051568711.1 or WP_084274497.1

44. Taurine transport via diffusion (extracellular to periplasm) (TAURtex)
   Taurine [extracellular space] <=> Taurine [periplasm]
   Genes: WP_051568711.1 or WP_084274497.1

45. Thiosulfate transport via diffusion (extracellular to periplasm) (TSULtex)
   Thiosulfate [extracellular space] <=> Thiosulfate [periplasm]
   Genes: WP_051568711.1 or WP_084274497.1

46. L-valine transport via diffusion (extracellular to periplasm) (VALtex)
   L-Valine [extracellular space] <=> L-Valine [periplasm]
   Genes: WP_051568711.1 or WP_084274497.1

47. Zinc (Zn+2) transport via diffusion (extracellular to periplasm) (Zn2tex)
   Zinc [extracellular space] <=> Zinc [periplasm]
   Genes: WP_051568711.1 or WP_084274497.1

Genes: WP_051568711.1, WP_084274497.1, WP_051568282.1